# C5-Branched dibasic acid metabolism - Tichowtungia aerotolerans
KEGG pathway taer00660
Organism: Tichowtungia aerotolerans (Prokaryotes > Bacteria > Kiritimatiellota > Tichowtungia)
Derived from the reference map by orthology, which does not show that the pathway is active here.
Class: Metabolism > Carbohydrate metabolism

Isoleucine biosynthesis, pyruvate => 2-oxobutanoate (module M00535, partly present):
1) Pyruvate => (R)-2-Methylmalate. Reaction R07399. No gene is listed for this step.
2) (R)-2-Methylmalate <=> 2-Methylmaleate. (R)-2-Methylmalate <=> 2-Methylmaleate + H2O (R03896, EC 4.2.1.35). Catalysed by 3-isopropylmalate/(R)-2-methylmalate dehydratase large subunit: leuC (GT409_15615); 3-isopropylmalate/(R)-2-methylmalate dehydratase small subunit: leuD (GT409_15610).
3) 2-Methylmaleate <=> D-erythro-3-Methylmalate. 2-Methylmaleate + H2O <=> D-erythro-3-Methylmalate (R03898, EC 4.2.1.35). Catalysed by 3-isopropylmalate/(R)-2-methylmalate dehydratase large subunit: leuC; 3-isopropylmalate/(R)-2-methylmalate dehydratase small subunit: leuD.
4) D-erythro-3-Methylmalate <=> 2-Oxobutanoate. 2-Oxobutanoate + CO2 + NADH + H+ <=> D-erythro-3-Methylmalate + NAD+ (R00994, EC 1.1.1.85). Catalysed by 3-isopropylmalate dehydrogenase: GT409_00945, leuB (GT409_04120).

Further reactions:
* Pyruvate => (S)-2-Acetolactate. (S)-2-Acetolactate + CO2 <=> 2 Pyruvate (R00226, EC 2.2.1.6). Catalysed by acetolactate synthase I/II/III large subunit: ilvB (GT409_11300); acetolactate synthase I/III small subunit: ilvN (GT409_11305).
* (S)-2-Acetolactate => (R)-Acetoin. (S)-2-Acetolactate <=> (R)-Acetoin + CO2 (R02948, EC 4.1.1.5). Catalysed by acetolactate decarboxylase: budA (GT409_02940).
